Organism: Burkholderia cepacia ATCC 25416, genome GCF_003546465.1 (Betaproteobacteria); 12 of 16 orthologous groups of one pathway present.

- RsmA, 16S rRNA A1518 and A1519 N6-dimethyltransferase RsmA/KsgA/DIM1 (COG0030; EC 2.1.1.182): DM41_RS04880 (WP_027789169.1, 276 aa)
- RsmB, 16S rRNA C967 or C1407 C5-methylase, RsmB/RsmF family (COG0144; EC 2.1.1.176): DM41_RS03900 (WP_021160747.1, 421 aa), DM41_RS07150 (WP_027788851.1, 463 aa)
- RsmC, 16S rRNA G1207 or 23S rRNA G1835 methylase RsmC/RlmG (COG2813; EC 2.1.1.172;EC 2.1.1.174): DM41_RS31190 (WP_027790581.1, 232 aa)
- RsmD, 16S rRNA G966 N2-methylase RsmD (COG0742; EC 2.1.1.171): DM41_RS05415 (WP_027789093.1, 204 aa)
- RsmE, 16S rRNA U1498 N3-methylase RsmE (COG1385; EC 2.1.1.193): DM41_RS10570 (WP_027788401.1, 255 aa)
- RsmG, 16S rRNA G527 N7-methylase RsmG (COG0357; EC 2.1.1.170): DM41_RS08090 (WP_027788715.1, 228 aa)
- RmsH, 16S rRNA C1402 N4-methylase RsmH (COG0275; EC 2.1.1.199): DM41_RS10120 (WP_027788456.1, 313 aa)
- RsmI, 16S rRNA C1402 (ribose-2'-O) methylase RsmI (COG0313; EC 2.1.1.198): DM41_RS08745 (WP_027788622.1, 293 aa), DM41_RS13225 (WP_027788014.1, 240 aa)
- RimM, 16S rRNA maturation factor RimM (COG0806): DM41_RS12985 (WP_027788045.1, 225 aa)
- RsuA, 16S rRNA U516 or 23S rRNA U2605 pseudouridylate synthase RsuA (COG1187; EC 5.4.99.19): DM41_RS03790 (WP_027786682.1, 238 aa), DM41_RS03990 (WP_027786658.1, 192 aa), DM41_RS15390 (WP_027787689.1, 588 aa), DM41_RS19280 (WP_081040799.1, 620 aa)
- YbeY, 16S rRNA maturation RNase YbeY (COG0319): DM41_RS04820 (WP_027789178.1, 258 aa)
- RlmE, 16S rRNA U1369 methylase RlmE/FtsJ (COG0293): DM41_RS14205 (WP_021163359.1, 220 aa)
Not found in this genome: IMP4 (COG2136), Nop10 (COG2260), Tsr3 (COG2042), GAR1 (COG3277)

Pathway or system: 16S rRNA modification.
